Organism: Robertkochia marina. Proteins placed by automatic annotation (unreviewed entries).

Sub-pathway: L-cysteine from L-serine
Step 2 of 2: cysteine synthase (EC 2.5.1.47). Genes: cysM (E7Z59_09730, A0A4S3M2S4)
  O-acetyl-L-serine + hydrogen sulfide = L-cysteine + acetate [RHEA:14829]

Not placed at a step:
Other members. Genes: E7Z59_09725 (A0A4S3M156)

Pathway: L-cysteine biosynthesis (amino-acid biosynthesis) in Robertkochia marina.
